Organism: Hordeum vulgare
Source: MapMan bin assignment (PLAZA 5.0)

Genes assigned to this bin (1):
- Horvu_MOREX_1H01G005100

MapMan bin: RNA biosynthesis > RNA polymerase II-dependent transcription > transcription co-activation > TAF module shared with SAGA/TFIId complexes > component TAF6
Identifier: 15.3.4.1.2
Parent bin: RNA biosynthesis > RNA polymerase II-dependent transcription > transcription co-activation > TAF module shared with SAGA/TFIId complexes
